Pathway: Cobalamin transport and metabolism - Nocardiopsis sp. LDBS0036
KEGG pathway nocb04980
Organism: Nocardiopsis sp. LDBS0036 (Prokaryotes > Bacteria > Actinomycetota > Nocardiopsis)
Derived from the reference map by orthology, which does not show that the pathway is active here.
Only part of this genome's gene assignments is listed here.
Class: Organismal Systems > Digestive system

## Interactions and regulation (reference wiring, genes placed by orthology)
- Key: -> activation, -| inhibition, => induced expression, =| repressed expression, --- binding, -+- dissociation, ..> indirect effect, -/- lost interaction, ... state change.
- UIS43_23280 [MMAB] -> Cob(II)alamin (binding/association)
- Cobamide coenzyme -> scpA/UIS43_19800 [MUT]
- Cobamide coenzyme --- meaB
- meaB --- scpA/UIS43_19800 [MUT]

## Genes
- metH (UIS43_01440): (GenBank) methionine synthase [K00548; EC 2.1.1.13]
- UIS43_23280: cob(I)yrinic acid a,c-diamide adenosyltransferase [K00798; EC 2.5.1.17]
- UIS43_19800: methylmalonyl-CoA mutase family protein [K01847; EC 5.4.99.2]
- scpA (UIS43_19805): (GenBank) methylmalonyl-CoA mutase [K01847; EC 5.4.99.2]
- meaB (UIS43_19810): GTPase [K07588; EC 3.6.5.-]
- meaB (UIS43_23355): GTPase [K07588; EC 3.6.5.-]
